Organism: Antarctobacter aquimaris. Proteins placed by automatic annotation (unreviewed entries).

Sub-pathway: sulfite from sulfate
Step 1 of 3: sulfate adenylyltransferase (EC 2.7.7.4); adenylyl-sulfate kinase (EC 2.7.1.25). Genes: sat (MAA8898_01924, A0A238K8G7)
  sulfate + ATP + H(+) = adenosine 5'-phosphosulfate + diphosphate [RHEA:18133]
  adenosine 5'-phosphosulfate + ATP = 3'-phosphoadenylyl sulfate + ADP + H(+) [RHEA:24152]

Pathway: hydrogen sulfide biosynthesis (sulfur metabolism) in Antarctobacter aquimaris.
